EMBL GEMs Listeria monocytogenes EGD e: Carbohydrates and related molecules
Organism: Listeria monocytogenes EGD e
10 reactions and 10 genes.
The model file names no subsystems; reactions are grouped by the subsystem or pathway that their identifiers have in BiGG, VMH, KEGG or MetaCyc, so a group may be only a fragment of its pathway.

reaction | equation | compartment | EC | gene rule | PMID
ARABRr: Arabinose reductase | L-Arabinose + H+ + NADPH ⇌ NADP+ + L Arabinitol | cytosol | 1.1.1.2, 1.1.1.21 | NP_464350.1 or NP_465771.1 | -
BG_CELLB: Beta glucosidase  cellobiose | H2O + Cellobiose → 2 D-Glucose | extracellular space | 3.2.1.21, 3.2.1.74 | NP_463849.1 | -
BG_MADG: Beta glucosidase  methyl alpha D glucoside | H2O + Alpha Methyl D glucoside → D-Glucose + Methanol | extracellular space | 3.2.1.21 | NP_463849.1 | -
BG_MBDG: Beta glucosidase | H2O + Beta Methylglucoside → D-Glucose + Methanol | extracellular space | 3.2.1.21 | NP_463849.1 | -
GLXCBL: Glyoxalate carboligase | 2 Glyoxylate + H+ → CO2 + 2 Hydroxy 3 oxopropanoate | cytosol | 4.1.1.47 | NP_464249.1 | -
HOXPRx: 2 hydroxy 3 oxopropionate reductase  NAD | (R)-Glycerate + NAD+ ⇌ H+ + NADH + 2 Hydroxy 3 oxopropanoate | cytosol | 1.1.1, 1.1.1.60 | NP_464530.1 | -
GNKr: Gluconokinase | ATP + D Gluconate → 6-Phospho-D-gluconate + ADP + H+ | cytosol | 2.7.1.12 | NP_466234.1 | -
MLTG6: Maltodextrin glucosidase  dextrin | 2 H2O + Dextrin → 2 D-Glucose | cytosol | - | NP_463715.1 | -
PGMT_B: B phosphoglucomutase | Beta D glucose 6 phosphate ⇌ Beta D Glucose 1 phosphate | cytosol | 5.4.2.6 | NP_466353.1 | -
S6PG: Salicin 6 phosphate glucohydrolase | H2O + Salicin 6-phosphate → D-Glucose 6-phosphate + 2 Hydroxymethyl phenol | cytosol | 3.2.1.86 | NP_464049.1 or NP_466293.1 | -